IMP biosynthesis via de novo pathway in Mangrovimonas yunxiaonensis

Class: Purine metabolism. Proteins placed by automatic annotation (unreviewed entries).

Sub-pathway: IMP from 5-formamido-1-(5-phospho-D-ribosyl)imidazole-4-carboxamide
Step 1 of 1: IMP cyclohydrolase (EC 3.5.4.10); phosphoribosylaminoimidazolecarboxamide formyltransferase (EC 2.1.2.3). Genes: purH (IA57_02430, A0A084TM14)
  IMP + H2O = 5-formamido-1-(5-phospho-D-ribosyl)imidazole-4-carboxamide [RHEA:18445]
  (6R)-10-formyltetrahydrofolate + 5-amino-1-(5-phospho-beta-D-ribosyl)imidazole-4-carboxamide = 5-formamido-1-(5-phospho-D-ribosyl)imidazole-4-carboxamide + (6S)-5,6,7,8-tetrahydrofolate [RHEA:22192]

Sub-pathway: N(1)-(5-phospho-D-ribosyl)glycinamide from 5-phospho-alpha-D-ribose 1-diphosphate
Step 2 of 2: phosphoribosylamine--glycine ligase (EC 6.3.4.13). Genes: purD (IA57_05205, A0A084TKJ3)
  5-phospho-beta-D-ribosylamine + glycine + ATP = N(1)-(5-phospho-beta-D-ribosyl)glycinamide + ADP + phosphate + H(+) [RHEA:17453]

Sub-pathway: N(2)-formyl-N(1)-(5-phospho-D-ribosyl)glycinamide from N(1)-(5-phospho-D-ribosyl)glycinamide (10-formyl THF route)
Step 1 of 1: phosphoribosylglycinamide formyltransferase 1 (EC 2.1.2.2). Genes: IA57_05835 (A0A084TKW0)
  N(1)-(5-phospho-beta-D-ribosyl)glycinamide + (6R)-10-formyltetrahydrofolate = N(2)-formyl-N(1)-(5-phospho-beta-D-ribosyl)glycinamide + (6S)-5,6,7,8-tetrahydrofolate + H(+) [RHEA:15053]

Sub-pathway: 5-amino-1-(5-phospho-D-ribosyl)imidazole from N(2)-formyl-N(1)-(5-phospho-D-ribosyl)glycinamide
Step 1 of 2: phosphoribosylformylglycinamidine synthase (EC 6.3.5.3). Genes: purL (IA57_01060, A0A084TNH2)
  N(2)-formyl-N(1)-(5-phospho-beta-D-ribosyl)glycinamide + L-glutamine + ATP + H2O = 2-formamido-N(1)-(5-O-phospho-beta-D-ribosyl)acetamidine + L-glutamate + ADP + phosphate + H(+) [RHEA:17129]
Step 2 of 2: phosphoribosylformylglycinamidine cyclo-ligase (EC 6.3.3.1). Genes: IA57_08915 (A0A084TIP6)
  2-formamido-N(1)-(5-O-phospho-beta-D-ribosyl)acetamidine + ATP = 5-amino-1-(5-phospho-beta-D-ribosyl)imidazole + ADP + phosphate + H(+) [RHEA:23032]

Sub-pathway: 5-amino-1-(5-phospho-D-ribosyl)imidazole-4-carboxylate from 5-amino-1-(5-phospho-D-ribosyl)imidazole (N5-CAIR route)
Step 1 of 2: 5-(carboxyamino)imidazole ribonucleotide synthase (EC 6.3.4.18). Genes: purK (IA57_08130, A0A084TIA4)
  5-amino-1-(5-phospho-beta-D-ribosyl)imidazole + hydrogencarbonate + ATP = 5-carboxyamino-1-(5-phospho-D-ribosyl)imidazole + ADP + phosphate + 2 H(+) [RHEA:19317]
Step 2 of 2: 5-(carboxyamino)imidazole ribonucleotide mutase (EC 5.4.99.18). Genes: purE (IA57_08125, A0A084TIA3)
  5-carboxyamino-1-(5-phospho-D-ribosyl)imidazole + H(+) = 5-amino-1-(5-phospho-D-ribosyl)imidazole-4-carboxylate [RHEA:13193]

Sub-pathway: 5-amino-1-(5-phospho-D-ribosyl)imidazole-4-carboxamide from 5-amino-1-(5-phospho-D-ribosyl)imidazole-4-carboxylate
Step 1 of 2: phosphoribosylaminoimidazolesuccinocarboxamide synthase (EC 6.3.2.6). Genes: purC (IA57_10470, A0A084TJH8)
  5-amino-1-(5-phospho-D-ribosyl)imidazole-4-carboxylate + L-aspartate + ATP = (2S)-2-[5-amino-1-(5-phospho-beta-D-ribosyl)imidazole-4-carboxamido]succinate + ADP + phosphate + 2 H(+) [RHEA:22628]
Step 2 of 2: adenylosuccinate lyase (EC 4.3.2.2). Genes: IA57_00855 (A0A084TND1)
  N(6)-(1,2-dicarboxyethyl)-AMP = fumarate + AMP [RHEA:16853]
  (2S)-2-[5-amino-1-(5-phospho-beta-D-ribosyl)imidazole-4-carboxamido]succinate = 5-amino-1-(5-phospho-beta-D-ribosyl)imidazole-4-carboxamide + fumarate [RHEA:23920]
